Carbohydrate-active enzymes of one genome, by CAZy family (locus or protein name [GenBank protein]).
Glycoside Hydrolases (GH) in 50 proteins; GlycosylTransferases (GT) in 44 proteins; Polysaccharide Lyases (PL) in 7 proteins; Carbohydrate Esterases (CE) in 11 proteins; Carbohydrate-Binding Modules (CBM) in 22 proteins

GH1
  A8O17_19320 [ANJ33018.1]
  A8O17_03120 [ANJ29643.1]
  A8O17_19755 [ANJ32777.1]
  A8O17_01905 [ANJ29416.1]
GH3
  A8O17_01075 [ANJ29262.1]
GH4
  A8O17_18955 [ANJ32620.1]
  A8O17_14525 [ANJ31800.1]
  A8O17_03790 [ANJ29764.1]
  A8O17_04325 [ANJ29869.1]
GH5+CBM3
  A8O17_09375 [ANJ30819.1]
GH11
  A8O17_09770 [ANJ30895.1]
GH13
  A8O17_15160 [ANJ31899.1]
  A8O17_04130 [ANJ29830.1]
  A8O17_01605 [ANJ29359.1]
  A8O17_16870 [ANJ32221.1]
GH13+CBM26
  A8O17_01710 [ANJ29379.1]
GH16
  A8O17_19225 [ANJ32674.1]
GH18
  A8O17_07155 (fragment) [ANJ30389.1]
  A8O17_07150 (fragment) [ANJ30388.1]
  A8O17_16600 [ANJ32170.1]
GH23
  A8O17_06160 [ANJ30198.1]
  A8O17_09945 [ANJ30925.1]
GH26
  A8O17_03140 [ANJ29647.1]
GH30
  A8O17_09385 [ANJ30821.1]
GH32
  A8O17_18680 [ANJ32566.1]
  A8O17_16815 [ANJ32211.1]
GH32+CBM66
  A8O17_12830 [ANJ31475.1]
GH42
  A8O17_03765 [ANJ29759.1]
  A8O17_16655 [ANJ32181.1]
GH43
  A8O17_19355 [ANJ32697.1]
  A8O17_13775 [ANJ31658.1]
GH43+CBM6
  A8O17_09390 [ANJ30822.1]
GH43+CBM91
  A8O17_09065 [ANJ30758.1]
GH46
  A8O17_12755 [ANJ31461.1]
GH51
  A8O17_13615 [ANJ32970.1]
  A8O17_13730 [ANJ31649.1]
GH53
  A8O17_16650 [ANJ32180.1]
GH65
  A8O17_16875 [ANJ32222.1]
GH68
  A8O17_16810 [ANJ32210.1]
GH73
  A8O17_15065 [ANJ31881.1]
  A8O17_17505 [ANJ32340.1]
GH105
  A8O17_03725 [ANJ29751.1]
  A8O17_14440 [ANJ31783.1]
GH126
  A8O17_02360 [ANJ29503.1]
GH171
  A8O17_01070 [ANJ29261.1]
GT1
  A8O17_10105 [ANJ30956.1]
  A8O17_06525 [ANJ30268.1]
  A8O17_03060 [ANJ29631.1]
GT2
  A8O17_06665 [ANJ30295.1]
  A8O17_16725 [ANJ32194.1]
  A8O17_16750 [ANJ32199.1]
  A8O17_10310 [ANJ30997.1]
  A8O17_18610 [ANJ32553.1]
  A8O17_18650 [ANJ32560.1]
  A8O17_02375 [ANJ29506.1]
  A8O17_04535 [ANJ29909.1]
  A8O17_17450 [ANJ32330.1]
  A8O17_06935 [ANJ30346.1]
  A8O17_16735 [ANJ32196.1]
  A8O17_17375 [ANJ32317.1]
  A8O17_17445 [ANJ32329.1]
  A8O17_03875 [ANJ29779.1]
GT4
  A8O17_16755 [ANJ32200.1]
  A8O17_10750 [ANJ31080.1]
  A8O17_17480 [ANJ32335.1]
  A8O17_16745 [ANJ32198.1]
  A8O17_14835 [ANJ31861.1]
  A8O17_14820 [ANJ31858.1]
  A8O17_17370 [ANJ32316.1]
  A8O17_17395 [ANJ32320.1]
  A8O17_12030 [ANJ31323.1]
GT5
  A8O17_14855 [ANJ31865.1]
GT8
  A8O17_18880 [ANJ32605.1]
GT26
  A8O17_17490 [ANJ32337.1]
GT28
  A8O17_10465 [ANJ31028.1]
  A8O17_06915 [ANJ30343.1]
  A8O17_07930 [ANJ30538.1]
GT35
  A8O17_14850 [ANJ31864.1]
GT51
  A8O17_18405 [ANJ32513.1]
  A8O17_15275 [ANJ32981.1]
  A8O17_10680 [ANJ31066.1]
  A8O17_05400 [ANJ30055.1]
GT119
  A8O17_18720 [ANJ32574.1]
  A8O17_07925 [ANJ30537.1]
  A8O17_07725 [ANJ30499.1]
GT122
  A8O17_16740 [ANJ32197.1]
GTnc
  A8O17_18580 [ANJ32547.1]
  A8O17_03880 [ANJ29780.1]
  A8O17_03870 [ANJ29778.1]
PL1
  A8O17_09660 [ANJ30875.1]
  A8O17_04010 [ANJ29806.1]
PL3
  A8O17_17070 [ANJ32257.1]
PL9
  A8O17_17850 [ANJ32406.1]
PL11
  A8O17_03750 [ANJ29756.1]
  A8O17_03755 [ANJ29757.1]
PL26
  A8O17_03770 [ANJ29760.1]
CE4
  A8O17_08675 [ANJ30683.1]
  A8O17_00950 [ANJ29252.1]
  A8O17_06460 [ANJ30255.1]
  A8O17_05175 [ANJ30011.1]
  A8O17_04220 [ANJ29848.1]
CE7
  A8O17_01780 [ANJ29392.1]
CE9
  A8O17_17100 [ANJ32263.1]
CE12
  A8O17_03735 [ANJ29753.1]
  A8O17_19250 [ANJ32679.1]
  A8O17_03760 [ANJ29758.1]
CE14
  A8O17_10755 [ANJ31081.1]
CBM34+GH13
  A8O17_16900 [ANJ32226.1]
CBM48+GH13
  A8O17_14870 [ANJ31867.1]
CBM50
  A8O17_13405 [ANJ31587.1]
  A8O17_07140 [ANJ30386.1]
  A8O17_07305 [ANJ30419.1]
  A8O17_07145 [ANJ30387.1]
  A8O17_13260 [ANJ31558.1]
  A8O17_11035 [ANJ31133.1]
CBM50+CBM50
  A8O17_09985 [ANJ30933.1]
CBM50+CBM50+CBM50
  A8O17_05060 [ANJ29989.1]
CBM50+CBM50+CBM50+CBM50
  A8O17_10100 [ANJ30955.1]
CBM50+CBM50+CBM50+CBM50+CBM50
  A8O17_05035 [ANJ29984.1]
CBM50+CBM50+GH18
  A8O17_00110 [ANJ29110.1]
  A8O17_03055 [ANJ29630.1]
CBM63
  A8O17_09650 [ANJ30873.1]
CBM68+CBM48+GH13
  A8O17_14350 [ANJ31765.1]

The entry described above is Bacillus subtilis subsp. subtilis delta6.